Purine nucleoside salvage in Haliscomenobacter hydrossis DSM 1100

Class: Purine metabolism. Proteins placed by automatic annotation (unreviewed entries).

Other members. Genes: Halhy_2496 (F4KXJ8)
